Glycerophospholipid metabolism in Mycetocola manganoxydans

Class: Membrane lipid metabolism. Proteins placed by automatic annotation (unreviewed entries).

Member: glycerol-3-phosphate dehydrogenase [NAD(P)(+)] (EC 1.1.1.94); glycerol-3-phosphate dehydrogenase (NAD(+)) (EC 1.1.1.8). Genes: gpsA (D9V29_14470, A0A3L6ZJ63)
  sn-glycerol 3-phosphate + NAD(+) = dihydroxyacetone phosphate + NADH + H(+) [RHEA:11092]
  sn-glycerol 3-phosphate + NADP(+) = dihydroxyacetone phosphate + NADPH + H(+) [RHEA:11096]
